Path2Models BMID000000142228: genome-scale metabolic model of Gordonia sp. KTR9
Generated automatically from KEGG and MetaCyc with the SuBliMinaL Toolbox for the Path2Models project (PMID 24180668). The file also holds 1110 placeholder transport steps without genes, one for each metabolite, which are not listed.

The model has 1033 reactions, 2163 metabolites and 720 genes. Metabolites by compartment: intracellular 1066, extracellular 1064, biomass 33.
The model assigns no subsystems; reactions are grouped by the KEGG pathway of their KEGG reaction, so a group may be only a fragment of its pathway. Arrows are two-way because the pipeline did not curate directions.

Subsystems (reactions, genes):
- Purine metabolism: 81, 72
- Fatty acid biosynthesis: 47, 20
- Porphyrin and chlorophyll metabolism: 44, 32
- Pyrimidine metabolism: 43, 41
- Arginine and proline metabolism: 40, 41
- Glycolysis / Gluconeogenesis: 37, 43
- Pyruvate metabolism: 37, 60
- Fatty acid degradation: 32, 45
- Glycine, serine and threonine metabolism: 31, 41
- Carbon fixation pathways in prokaryotes: 31, 84
- Alanine, aspartate and glutamate metabolism: 30, 36
- Phenylalanine, tyrosine and tryptophan biosynthesis: 29, 26
- Methane metabolism: 27, 41
- Citrate cycle (TCA cycle): 26, 31
- One carbon pool by folate: 26, 16
- Cysteine and methionine metabolism: 25, 25
- Valine, leucine and isoleucine biosynthesis: 24, 19
- Starch and sucrose metabolism: 23, 26
- Amino sugar and nucleotide sugar metabolism: 23, 23
- Valine, leucine and isoleucine degradation: 23, 47
- Butanoate metabolism: 22, 63
- Folate biosynthesis: 22, 16
- Aminoacyl-tRNA biosynthesis: 22, 26
- Pentose phosphate pathway: 21, 20
- Propanoate metabolism: 20, 49
- Benzoate degradation: 20, 51
- Fatty acid elongation: 20, 37
- Carbon fixation in photosynthetic organisms: 19, 18
- Glyoxylate and dicarboxylate metabolism: 19, 46
- Terpenoid backbone biosynthesis: 18, 28
- Pantothenate and CoA biosynthesis: 18, 19
- Nicotinate and nicotinamide metabolism: 18, 15
- Fructose and mannose metabolism: 17, 13
- Phenylalanine metabolism: 17, 37
- Reactions with no subsystem: 16, 39
- Lysine biosynthesis: 16, 17
- Biosynthesis of unsaturated fatty acids: 14, 20
- Glycerophospholipid metabolism: 14, 16
- Peptidoglycan biosynthesis: 14, 11
- Chlorocyclohexane and chlorobenzene degradation: 14, 5
- Vitamin B6 metabolism: 14, 6
- Glutathione metabolism: 13, 11
- Ubiquinone and other terpenoid-quinone biosynthesis: 12, 12
- Sulfur metabolism: 12, 15
- Nitrogen metabolism: 12, 24
- Xylene degradation: 12, 9
- Riboflavin metabolism: 12, 8
- Galactose metabolism: 10, 8
- Tyrosine metabolism: 10, 19
- Cyanoamino acid metabolism: 10, 9
- Histidine metabolism: 10, 13
- Aminobenzoate degradation: 9, 23
- Fluorobenzoate degradation: 9, 5
- Biotin metabolism: 9, 15
- Lysine degradation: 8, 39
- Taurine and hypotaurine metabolism: 8, 14
- Geraniol degradation: 8, 18
- beta-Alanine metabolism: 8, 22
- Selenocompound metabolism: 8, 11
- Streptomycin biosynthesis: 8, 11
- Inositol phosphate metabolism: 7, 5
- D-Glutamine and D-glutamate metabolism: 7, 15
- Dioxin degradation: 7, 4
- Toluene degradation: 7, 6
- Thiamine metabolism: 7, 7
- Tryptophan metabolism: 6, 39
- C5-Branched dibasic acid metabolism: 6, 13
- Caprolactam degradation: 6, 25
- Steroid degradation: 6, 12
- Ascorbate and aldarate metabolism: 5, 6
- Glycerolipid metabolism: 5, 5
- Chloroalkane and chloroalkene degradation: 5, 7
- Carotenoid biosynthesis: 5, 1
- Pentose and glucuronate interconversions: 4, 5
- Atrazine degradation: 4, 6
- Polyketide sugar unit biosynthesis: 4, 6
- Lipoic acid metabolism: 4, 2
- Limonene and pinene degradation: 4, 17
- Phenylpropanoid biosynthesis: 4, 4
- Synthesis and degradation of ketone bodies: 3, 18
- Glucosinolate biosynthesis: 3, 2
- Styrene degradation: 3, 2
- Butirosin and neomycin biosynthesis: 3, 3
- Arachidonic acid metabolism: 3, 3
- alpha-Linolenic acid metabolism: 3, 1
- Steroid biosynthesis: 2, 1
- Biosynthesis of siderophore group nonribosomal peptides: 2, 2
- Novobiocin biosynthesis: 2, 6
- Isoquinoline alkaloid biosynthesis: 2, 4
- Tropane, piperidine and pyridine alkaloid biosynthesis: 2, 4
- D-Alanine metabolism: 2, 2
- Naphthalene degradation: 2, 5
- Primary bile acid biosynthesis: 2, 2
- Retinol metabolism: 2, 5
- Polycyclic aromatic hydrocarbon degradation: 1, 2
- Benzoxazinoid biosynthesis: 1, 1
- Biosynthesis of vancomycin group antibiotics: 1, 2
- Tetracycline biosynthesis: 1, 3
- Aflatoxin biosynthesis: 1, 3
- Biosynthesis of type II polyketide products: 1, 2
- Ether lipid metabolism: 1, 1
- Linoleic acid metabolism: 1, 2
- Zeatin biosynthesis: 1, 1
- Lipopolysaccharide biosynthesis: 1, 1
- N-Glycan biosynthesis: 1, 1
- Ethylbenzene degradation: 1, 1
- Bisphenol degradation: 1, 3
- Steroid hormone biosynthesis: 1, 2
- Phosphonate and phosphinate metabolism: 1, 1
- Penicillin and cephalosporin biosynthesis: 1, 1
- Biosynthesis of ansamycins: 1, 3

Biomass reaction BIOMASS_REACTION: glycine + L-tyrosine zwitterion + L-aspartate(1-) + L-lysinium(1+) + L-threonine zwitterion + L-isoleucine zwitterion + L-leucine zwitterion + L-valine zwitterion + L-argininium(1+) + L-asparagine zwitterion + glutamate(1-) + L-glutamine zwitterion + L-proline + L-histidine zwitterion + L-alanine zwitterion + L-serine + L-cysteine zwitterion + L-methionine zwitterion + L-phenylalanine + L-tryptophan zwitterion + AMP + GMP(3-) + CMP + UMP(2-) + dAMP + dGMP(2-) + dCMP(2-) + dTMP + glycogen + ATP => ADP + phosphate + biomass